A KEGG organism pathway
Organism: Kocuria flava (Prokaryotes > Bacteria > Actinomycetota > Kocuria)
The steps and any description are KEGG's general ones. This genome's genes are matched to them by orthology.

[Genes]
- AS188_05260: 16S ribosomal RNA [K01977]
- AS188_06405: 16S ribosomal RNA [K01977]
- AS188_08685: 16S ribosomal RNA [K01977]
- AS188_05265: 23S ribosomal RNA [K01980]
- AS188_06410: 23S ribosomal RNA [K01980]
- AS188_08690: 23S ribosomal RNA [K01980]
- AS188_05270: 5S ribosomal RNA [K01985]
- AS188_06415: 5S ribosomal RNA [K01985]
- AS188_08695: 5S ribosomal RNA [K01985]
- rpsA (AS188_09475): 30S ribosomal protein S1 [K02945]
- AS188_08255: 30S ribosomal protein S2 [K02967]
- AS188_14010: 30S ribosomal protein S3 [K02982]
- AS188_11230: 30S ribosomal protein S4 [K02986]
- AS188_13960: 30S ribosomal protein S5 [K02988]
- AS188_02990: 30S ribosomal protein S6 [K02990]
- AS188_14060: 30S ribosomal protein S7 [K02992]
- AS188_13975: 30S ribosomal protein S8 [K02994]
- AS188_13885: 30S ribosomal protein S9 [K02996]
- AS188_14045: 30S ribosomal protein S10 [K02946]
- AS188_13910: 30S ribosomal protein S11 [K02948]
- AS188_14065: 30S ribosomal protein S12 [K02950]
- AS188_13915: 30S ribosomal protein S13 [K02952]
- AS188_15605: 30S ribosomal protein S14 [K02954]
- AS188_08405: 30S ribosomal protein S15 [K02956]
- AS188_12235: 30S ribosomal protein S16 [K02959]
- AS188_13995: 30S ribosomal protein S17 [K02961]
- AS188_03000: 30S ribosomal protein S18 [K02963]
- AS188_14020: 30S ribosomal protein S19 [K02965]
- AS188_11055: 30S ribosomal protein S20 [K02968]
- AS188_14160: 50S ribosomal protein L1 [K02863]
- AS188_14025: 50S ribosomal protein L2 [K02886]
- AS188_14040: 50S ribosomal protein L3 [K02906]
- AS188_14035: 50S ribosomal protein L4 [K02926]
- AS188_13980: 50S ribosomal protein L5 [K02931]
- AS188_13970: 50S ribosomal protein L6 [K02933]
- AS188_03005: 50S ribosomal protein L9 [K02939]
- AS188_14150: 50S ribosomal protein L10 [K02864]
- AS188_14165: 50S ribosomal protein L11 [K02867]
- AS188_14145: 50S ribosomal protein L7 [K02935]
- AS188_13890: 50S ribosomal protein L13 [K02871]
- AS188_13990: 50S ribosomal protein L14 [K02874]
- AS188_13950: 50S ribosomal protein L15 [K02876]
- AS188_14005: 50S ribosomal protein L16 [K02878]
- AS188_13900: 50S ribosomal protein L17 [K02879]
- AS188_13965: 50S ribosomal protein L18 [K02881]
- AS188_12215: 50S ribosomal protein L19 [K02884]
- AS188_08565: 50S ribosomal protein L20 [K02887]
- AS188_11895: 50S ribosomal protein L21 [K02888]
- AS188_14015: 50S ribosomal protein L22 [K02890]
- AS188_14030: 50S ribosomal protein L23 [K02892]
- AS188_13985: 50S ribosomal protein L24 [K02895]
- AS188_07645: 50S ribosomal protein L25 [K02897]
- AS188_11890: 50S ribosomal protein L27 [K02899]
- AS188_15615: 50S ribosomal protein L28 [K02902]
- AS188_14000: 50S ribosomal protein L29 [K02904]
- AS188_13955: 50S ribosomal protein L30 [K02907]
- AS188_09825: 50S ribosomal protein L31 [K02909]
- AS188_12325: 50S ribosomal protein L32 [K02911]
- AS188_15610: 50S ribosomal protein L33 [K02913]
- AS188_08560: 50S ribosomal protein L35 [K02916]
- rpmJ (AS188_13920): 50S ribosomal protein L36 [K02919]

Name of this pathway: Ribosome - Kocuria flava
KEGG pathway kfv03010
Class: Genetic Information Processing > Translation
